EMBL GEMs Streptomyces tsukubensis F601: Cysteine Metabolism
Organism: Streptomyces tsukubensis F601
11 reactions and 15 genes.
The model file names no subsystems; reactions are grouped by the subsystem or pathway that their identifiers have in BiGG, VMH, KEGG or MetaCyc, so a group may be only a fragment of its pathway.

1. Alanyl aminopeptidase (cys-gly), EC 3.4.13.18
   Cys-Gly + H2O -> L-Cysteine + Glycine  (cytosol)
   Genes: WP_077966906.1 or WP_077969257.1

2. Cysteine synthase  Thiosulfate, EC 2.5.1.47, 2.5.1.49, 4.2.99.8
   O-Acetyl-L-serine + Reduced thioredoxin + Thiosulfate <-> Acetate + L-Cysteine + H+ + Sulfite + Oxidized thioredoxin  (cytosol)
   Genes: WP_077967592.1

3. Cysteine Desulfhydrase, EC 4.4.1.8
   L-Cysteine + H2O -> Hydrogen sulfide + Ammonium + Pyruvate  (cytosol)
   Genes: WP_077969008.1

4. Cysteine synthase, EC 2.5.1.65
   O-Acetyl-L-serine + Hydrogen sulfide -> Acetate + L-Cysteine + H+  (cytosol)
   Genes: WP_077967592.1 or WP_077973118.1 or WP_077974469.1

5. Cysteine synthase, EC 2.5.1.47, 2.5.1.65
   O-Acetyl-L-serine + Hydrogen sulfide -> Acetate + L-Cysteine  (cytosol)
   Genes: WP_077967592.1

6. Sulfate adenyltransferase, EC 2.7.7.4
   ATP + GTP + H2O + Sulfate -> Adenosine 5'-phosphosulfate + GDP + Phosphate + Diphosphate  (cytosol)
   Genes: WP_077968978.1 or (WP_077967489.1 and WP_077967490.1)

7. Adenylyl-sulfate kinase, EC 2.7.1.25
   Adenosine 5'-phosphosulfate + ATP -> ADP + H+ + 3'-Phosphoadenylyl sulfate  (cytosol)
   Genes: WP_077967491.1 or (WP_077967489.1 and WP_077967490.1)

8. Phosphoadenylyl-sulfate reductase (thioredoxin), EC 1.8.4.8
   3'-Phosphoadenylyl sulfate + Reduced thioredoxin -> 2 H+ + Adenosine 3',5'-bisphosphate + Sulfite + Oxidized thioredoxin  (cytosol)
   Genes: WP_077967493.1 or WP_077968513.1 or WP_077972955.1

9. 3',5'-bisphosphate nucleotidase, EC 3.1.3.7
   H2O + Adenosine 3',5'-bisphosphate -> AMP + Phosphate  (cytosol)

10. Serine O-acetyltransferase, EC 2.3.1.30
   Acetyl-CoA + L-Serine <-> O-Acetyl-L-serine + CoA  (cytosol)
   Genes: WP_077971398.1

11. O-acetyl-L-serine sulfhydrylase, EC 2.5.1.47
   O-Acetyl-L-serine + Thiosulfate -> Acetate + S-Sulfo-L-cysteine  (cytosol)
   Genes: WP_077967592.1 or WP_077973864.1

Genes: WP_077967491.1, WP_077967489.1, WP_077967490.1, WP_077967592.1, WP_077966906.1, WP_077969257.1, WP_077969008.1, WP_077973118.1, WP_077974469.1, WP_077967493.1, WP_077968513.1, WP_077972955.1, WP_077968978.1, WP_077971398.1, WP_077973864.1